Nucleotide salvage pathway in Bacillus pseudofirmus OF4
Subsystem of AGORA2 Bacillus pseudofirmus OF4, a genome-scale metabolic model of Bacillus pseudofirmus OF4, version 2.01. It holds 4 reactions and 4 genes.

- Adenine + 5-Phospho-alpha-D-ribose 1-diphosphate -> AMP + Diphosphate in the cytosol. Adenine Phosphoribosyltransferase (EC 2.4.2.7, 2.4.2.8), encoded by g.1270.peg.1098.
- Guanine + 5-Phospho-alpha-D-ribose 1-diphosphate -> GMP + Diphosphate in the cytosol. Guanine Phosphoribosyltransferase (EC 2.4.2.22, 2.4.2.7, 2.4.2.8), encoded by g.1270.peg.712.
- Hypoxanthine + 5-Phospho-alpha-D-ribose 1-diphosphate -> IMP + Diphosphate in the cytosol. Hypoxanthine Phosphoribosyltransferase (Hypoxanthine) (EC 2.4.2.8), encoded by g.1270.peg.712.
- 5-Phospho-alpha-D-ribose 1-diphosphate + uracil -> Diphosphate + UMP in the cytosol. uracil phosphoribosyltransferase (EC 2.4.2.9), encoded by g.1270.peg.672 and (g.1270.peg.672 or g.1270.peg.232).